EMBL GEMs Brachyspira alvinipulli ATCC 51933: Glycolysis / Gluconeogenesis
Organism: Brachyspira alvinipulli ATCC 51933
19 reactions and 28 genes.
The model file names no subsystems; reactions are grouped by the subsystem or pathway that their identifiers have in BiGG, VMH, KEGG or MetaCyc, so a group may be only a fragment of its pathway.

reaction | equation | compartment | EC | gene rule | PMID
Alcohol dehydrogenase (ethanol, NADP) | Ethanol + Nicotinamide adenine dinucleotide phosphate <-> Acetaldehyde + H+ + Nicotinamide adenine dinucleotide phosphate - reduced | cytosol | 1.1.1.1, 1.1.1.184, 1.1.1.2 | WP_028328572.1 or WP_028329002.1 or WP_028329308.1 or WP_028330186.1 or WP_028331027.1 | -
Enolase | D-Glycerate 2-phosphate <-> H2O + Phosphoenolpyruvate | cytosol | 4.2.1.11 | WP_028329032.1 | -
Pyruvate kinase | ADP + H+ + Phosphoenolpyruvate -> ATP + Pyruvate | cytosol | 2.7.1.40 | WP_028328652.1 or WP_028331158.1 | -
L-lactate dehydrogenase | L-Lactate + Nicotinamide adenine dinucleotide <-> H+ + Nicotinamide adenine dinucleotide - reduced + Pyruvate | cytosol | 1.1.1.27 | WP_028331056.1 | -
Glucose-1-phosphatase | D-Glucose 1-phosphate + H2O -> D-Glucose + Phosphate | periplasm | 3.1.3.10 | WP_028330080.1 | -
PEPCK re | GTP + Oxaloacetate -> CO2 + GDP + Phosphoenolpyruvate | cytosol | 4.1.1.32 | WP_028329471.1 | -
Phosphoglycerate mutase | D-Glycerate 2-phosphate <-> 3-Phospho-D-glycerate | cytosol | 5.4.2.12 | WP_028329004.1 or WP_028329316.1 | -
Phosphoglycerate kinase | 3-Phospho-D-glycerate + ATP <-> 3-Phospho-D-glyceroyl phosphate + ADP | cytosol | 2.7.2.3 | WP_028329132.1 | -
Glyceraldehyde-3-phosphate dehydrogenase | Glyceraldehyde 3-phosphate + Nicotinamide adenine dinucleotide + Phosphate <-> 3-Phospho-D-glyceroyl phosphate + H+ + Nicotinamide adenine dinucleotide - reduced | cytosol | 1.2.1.59 | WP_028329133.1 | -
Fructose-bisphosphate aldolase | D-Fructose 1,6-bisphosphate <-> Dihydroxyacetone phosphate + Glyceraldehyde 3-phosphate | cytosol | 4.1.2.13 | WP_028329335.1 or WP_028329560.1 | -
Triose-phosphate isomerase | Dihydroxyacetone phosphate <-> Glyceraldehyde 3-phosphate | cytosol | 5.3.1.1 | WP_028329132.1 or WP_028330132.1 | -
Fructose-bisphosphatase | D-Fructose 1,6-bisphosphate + H2O -> D-Fructose 6-phosphate + Phosphate | cytosol | 3.1.3.11 | WP_028328711.1 | -
Phosphofructokinase | ATP + D-Fructose 6-phosphate -> ADP + D-Fructose 1,6-bisphosphate + H+ | cytosol | 2.7.1.11 | WP_028330005.1 | -
Glucose-6-phosphate isomerase | D-Glucose 6-phosphate <-> D-Fructose 6-phosphate | cytosol | 5.3.1.9 | WP_028331123.1 | -
Glucose-6-phosphate phosphatase | D-Glucose 6-phosphate + H2O -> D-Glucose + Phosphate | cytosol | 3.1.3.9 | WP_028330081.1 or WP_028330082.1 | -
Hexokinase (D-glucose:ATP) | ATP + D-Glucose -> ADP + D-Glucose 6-phosphate + H+ | cytosol | 2.7.1.2 | WP_028329110.1 or WP_028329850.1 | -
Glycogen phosphorylase | Glycogen + Phosphate -> D-Glucose 1-phosphate | cytosol | - | WP_028328927.1 | -
Glucose-1-phosphate adenylyltransferase | ATP + D-Glucose 1-phosphate + H+ -> ADPglucose + Diphosphate | cytosol | 2.7.7.27 | WP_028330080.1 | -
Glycogen synthase (ADPGlc) | ADPglucose -> ADP + Glycogen + H+ | cytosol | 2.4.1.21 | WP_028329484.1 or WP_028330019.1 | -

Genes: WP_028328572.1, WP_028329002.1, WP_028329308.1, WP_028330186.1, WP_028331027.1, WP_028329032.1, WP_028329335.1, WP_028329560.1, WP_028328711.1, WP_028330080.1, WP_028330081.1, WP_028330082.1, WP_028329133.1, WP_028328927.1, WP_028329484.1, WP_028330019.1, WP_028329110.1, WP_028329850.1, WP_028331056.1, WP_028329471.1, WP_028330005.1, WP_028331123.1, WP_028329132.1, WP_028329004.1, WP_028329316.1, WP_028328652.1, WP_028331158.1, WP_028330132.1